# Vradi09g03680 targets

Organism: Vigna radiata
Source: PlantRegMap
Method: promoter motif matches that lie in conserved elements or pass the FunTFBS conservation filter

Targets with a functional binding site (FunTFBS) (183):
Vradi06g13580, Vradi05g03450, Vradi07g01920, Vradi08g13110, Vradi11g08040, Vradi0635s00010, Vradi08g18800, Vradi0215s00270, Vradi01g12690, Vradi0083s00770, Vradi0348s00020, Vradi06g15160, Vradi01g04040, Vradi02g07300, Vradi07g18210, Vradi07g15620, Vradi09g00380, Vradi07g10820, Vradi03g03810, Vradi02g07500, Vradi02g02060, Vradi04g09860, Vradi11g07740, Vradi04g07520, Vradi10g00980,
Vradi11g09360, Vradi03g02250, Vradi02g04980, Vradi11g00610, Vradi05g08340, Vradi05g06000, Vradi02g14430, Vradi04g00050, Vradi11g11020, Vradi07g24020, Vradi07g06520, Vradi10g00010, Vradi07g29900, Vradi03g01800, Vradi07g13800, Vradi05g13790, Vradi02g04520, Vradi06g01860, Vradi02g04290, Vradi08g06690, Vradi06g12350, Vradi0309s00030, Vradi10g13160, Vradi11g11480, Vradi05g18800,
Vradi0180s00160, Vradi06g13860, Vradi03g04760, Vradi09g00580, Vradi0259s00090, Vradi05g15840, Vradi02g12900, Vradi10g12060, Vradi07g14820, Vradi03g01190, Vradi04g01870, Vradi07g19880, Vradi08g04010, Vradi0308s00030, Vradi01g11760, Vradi0259s00070, Vradi06g05170, Vradi03g03130, Vradi07g29840, Vradi09g01270, Vradi06g00660, Vradi03g09590, Vradi08g17170, Vradi07g15150, Vradi02g03700,
Vradi02g04060, Vradi05g00790, Vradi05g05090, Vradi09g00250, Vradi03g06340, Vradi02g13470, Vradi10g10830, Vradi07g21760, Vradi01g04730, Vradi05g19940, Vradi05g00350, Vradi07g15510, Vradi11g05210, Vradi10g11100, Vradi0374s00020, Vradi05g21420, Vradi09g03680, Vradi04g08830, Vradi0184s00250, Vradi07g09530, Vradi09g03080, Vradi08g12130, Vradi06g00510, Vradi06g04420, Vradi0221s00020,
Vradi10g11010, Vradi03g04770, Vradi06g15960, Vradi05g06560, Vradi05g04160, Vradi05g18210, Vradi07g01460, Vradi0043s00450, Vradi0327s00070, Vradi10g10670, Vradi07g26230, Vradi07g24980, Vradi0390s00050, Vradi0023s00370, Vradi01g09920, Vradi04g06580, Vradi10g02090, Vradi0165s00140, Vradi11g04870, Vradi07g27750, Vradi06g05100, Vradi10g13400, Vradi06g06710, Vradi05g15090, Vradi0179s00100,
Vradi0216s00080, Vradi10g13130, Vradi05g20330, Vradi03g03060, Vradi08g20920, Vradi0369s00020, Vradi05g20400, Vradi0281s00040, Vradi07g12200, Vradi09g00020, Vradi0189s00020, Vradi02g02830, Vradi08g11030, Vradi0183s00150, Vradi05g00340, Vradi07g10940, Vradi07g15650, Vradi10g04630, Vradi02g12400, Vradi10g00850, Vradi03g06870, Vradi10g07430, Vradi0297s00050, Vradi10g12700, Vradi04g07530,
Vradi08g09230, Vradi02g02820, Vradi07g12360, Vradi0247s00040, Vradi01g14450, Vradi05g19620, Vradi08g10640, Vradi02g06650, Vradi03g04580, Vradi05g03050, Vradi01g04340, Vradi07g30950, Vradi03g00070, Vradi03g08390, Vradi10g00510, Vradi05g18580, Vradi07g29110, Vradi08g00170, Vradi0349s00030, Vradi04g02000, Vradi07g18980, Vradi06g14350, Vradi02g05040, Vradi08g23000, Vradi02g04070,
Vradi01g13080, Vradi0184s00330, Vradi08g17350, Vradi06g05060, Vradi06g08660, Vradi03g04430, Vradi08g19540, Vradi06g09670

Targets with a motif in a conserved element (285):
Vradi0007s00130, Vradi0007s01710, Vradi0007s02550, Vradi0043s00540, Vradi0051s00180, Vradi0051s00430, Vradi0051s00450, Vradi0070s00430, Vradi0083s00380, Vradi0083s01010, Vradi0095s00150, Vradi0100s00390, Vradi0129s00090, Vradi0131s00050, Vradi0153s00020, Vradi0154s00310, Vradi0160s00280, Vradi0165s00040, Vradi0179s00330, Vradi0180s00210, Vradi0184s00130, Vradi0184s00310, Vradi0187s00030, Vradi01g00030, Vradi01g00040,
Vradi01g00710, Vradi01g01070, Vradi01g03720, Vradi01g04660, Vradi01g05740, Vradi01g05770, Vradi01g06660, Vradi01g09270, Vradi01g10390, Vradi01g10500, Vradi01g13610, Vradi0209s00150, Vradi0215s00230, Vradi0222s00120, Vradi0223s00430, Vradi0228s00020, Vradi0228s00030, Vradi0238s00120, Vradi0246s00410, Vradi0247s00030, Vradi0253s00260, Vradi0264s00180, Vradi0284s00080, Vradi0285s00100, Vradi0289s00040,
Vradi0292s00150, Vradi02g00540, Vradi02g02010, Vradi02g02140, Vradi02g02170, Vradi02g03180, Vradi02g03280, Vradi02g03290, Vradi02g05020, Vradi02g06900, Vradi02g07070, Vradi02g08290, Vradi02g09350, Vradi02g09550, Vradi02g09660, Vradi02g11830, Vradi02g13220, Vradi02g13710, Vradi0335s00020, Vradi0360s00040, Vradi0365s00030, Vradi0367s00030, Vradi0374s00060, Vradi0380s00100, Vradi0399s00020,
Vradi03g00900, Vradi03g00950, Vradi03g01580, Vradi03g02020, Vradi03g02700, Vradi03g02820, Vradi03g03020, Vradi03g03420, Vradi03g04320, Vradi03g05080, Vradi03g06550, Vradi03g07140, Vradi03g07880, Vradi03g07940, Vradi03g08620, Vradi03g08750, Vradi03g08890, Vradi03g09550, Vradi03g10270, Vradi04g00160, Vradi04g01240, Vradi04g02320, Vradi04g02440, Vradi04g02980, Vradi04g03060,
Vradi04g05470, Vradi04g05920, Vradi04g06170, Vradi04g10370, Vradi04g11240, Vradi04g11350, Vradi05g00880, Vradi05g00890, Vradi05g02290, Vradi05g02330, Vradi05g02570, Vradi05g02870, Vradi05g05120, Vradi05g05550, Vradi05g05820, Vradi05g05880, Vradi05g06050, Vradi05g09070, Vradi05g09590, Vradi05g11150, Vradi05g11190, Vradi05g11380, Vradi05g11710, Vradi05g12120, Vradi05g12520,
Vradi05g13900, Vradi05g14840, Vradi05g15430, Vradi05g15930, Vradi05g16360, Vradi05g17190, Vradi05g19170, Vradi05g19200, Vradi05g19430, Vradi05g19550, Vradi05g20340, Vradi05g20410, Vradi05g21900, Vradi05g22020, Vradi05g22130, Vradi05g23200, Vradi06g01160, Vradi06g01170, Vradi06g01990, Vradi06g02170, Vradi06g02520, Vradi06g03720, Vradi06g03760, Vradi06g03800, Vradi06g04440,
Vradi06g04740, Vradi06g05200, Vradi06g05220, Vradi06g05480, Vradi06g05490, Vradi06g05530, Vradi06g05850, Vradi06g05890, Vradi06g08950, Vradi06g10780, Vradi06g10920, Vradi06g11790, Vradi06g16400, Vradi06g16510, Vradi06g16720, Vradi06g16900, Vradi07g00430, Vradi07g01140, Vradi07g02720, Vradi07g03920, Vradi07g03980, Vradi07g05310, Vradi07g05320, Vradi07g05530, Vradi07g05770,
Vradi07g07330, Vradi07g09500, Vradi07g09940, Vradi07g10030, Vradi07g10770, Vradi07g14160, Vradi07g14610, Vradi07g14880, Vradi07g15460, Vradi07g16080, Vradi07g17230, Vradi07g17430, Vradi07g17890, Vradi07g19380, Vradi07g21270, Vradi07g23090, Vradi07g23200, Vradi07g23240, Vradi07g23490, Vradi07g24970, Vradi07g25370, Vradi07g25770, Vradi07g26860, Vradi07g26890, Vradi07g27090,
Vradi07g27400, Vradi07g27810, Vradi07g27900, Vradi07g30810, Vradi08g00040, Vradi08g02760, Vradi08g03880, Vradi08g06170, Vradi08g08140, Vradi08g09770, Vradi08g11160, Vradi08g11410, Vradi08g12880, Vradi08g14510, Vradi08g14980, Vradi08g17200, Vradi08g17720, Vradi08g17920, Vradi08g18170, Vradi08g19370, Vradi08g19490, Vradi08g19520, Vradi08g20060, Vradi08g20800, Vradi08g21010,
Vradi09g00080, Vradi09g00230, Vradi09g00270, Vradi09g00300, Vradi09g01590, Vradi09g01670, Vradi09g02710, Vradi09g02820, Vradi09g03460, Vradi09g05130, Vradi09g05560, Vradi09g06390, Vradi09g07010, Vradi09g07610, Vradi09g09240, Vradi09g09450, Vradi09g09820, Vradi10g00930, Vradi10g02880, Vradi10g02990, Vradi10g03060, Vradi10g03110, Vradi10g03780, Vradi10g04540, Vradi10g07410,
Vradi10g07860, Vradi10g07980, Vradi10g08050, Vradi10g08120, Vradi10g08440, Vradi10g08930, Vradi10g09050, Vradi10g09130, Vradi10g09400, Vradi10g09920, Vradi10g10530, Vradi10g11350, Vradi10g11450, Vradi10g11910, Vradi10g12550, Vradi11g00720, Vradi11g00910, Vradi11g01370, Vradi11g02660, Vradi11g02760, Vradi11g04080, Vradi11g05050, Vradi11g05580, Vradi11g05640, Vradi11g05760,
Vradi11g06250, Vradi11g06620, Vradi11g07140, Vradi11g07150, Vradi11g07550, Vradi11g08250, Vradi11g08360, Vradi11g09600, Vradi11g09870, Vradi11g10650
